EMBL GEMs Coriobacterium glomerans PW2: Reactions with no subsystem
Organism: Coriobacterium glomerans PW2
12 reactions and 13 genes.

- Acetaldehyde + H+ + NADPH -> Ethanol + NADP+ in the cytosol. Alcohol dehydrogenase (ethanol, NADP) (EC 1.1.1.71), encoded by WP_013709276.1.
- NAD+ + 1-Propanol <-> H+ + NADH + Propanal in the cytosol. Alcohol dehydrogenase (propanol) (EC 1.1.1.202), encoded by WP_013708190.1 or WP_041738581.1.
- NADP+ + Butanol -> Butanal + H+ + NADPH in the cytosol. Alcohol dehydrogenase (butanol) NADP depnedent (EC 1.1.1, 1.1.1.-, 1.1.1.1), encoded by WP_013709256.1.
- Acetoacetyl-CoA + H+ + NADH <-> NAD+ + S 3 Hydroxybutyryl CoA in the cytosol. 3 hydroxyacyl CoA dehydrogenase  acetoacetyl CoA, encoded by WP_013708450.1.
- S 3 Hydroxybutyryl CoA <-> Crotonoyl-CoA + H2O in the cytosol. 3 hydroxyacyl CoA dehydratase  3 hydroxybutanoyl CoA, no gene assigned.
- 5-Formamido-1-(5-phospho-D-ribosyl)imidazole-4-carboxamide -> H2O + IMP in the cytosol. IMP cyclohydrolase (EC 3.5.4.10), encoded by WP_013708367.1.
- H+ + NADH + O2 -> Hydrogen peroxide + NAD+ in the cytosol. NADH oxidase (EC 1.6.3.3), encoded by WP_013709182.1 and WP_013709183.1.
- 3-Phospho-D-glyceroyl phosphate + ADP <-> 3-Phospho-D-glycerate + ATP in the cytosol. Phosphoglycerate kinase, encoded by WP_013709098.1.
- 3-Phospho-D-glycerate <-> D-Glycerate 2-phosphate in the cytosol. Phosphoglycerate mutase (EC 5.4.2.12), encoded by WP_013707942.1 or WP_013709096.1.
- 0.000215957 10-Formyltetrahydrofolate + 0.497466 L-Alanine + 0.000215957 S-Adenosyl-L-methionine + 0.286451 L-Arginine + 0.233442 L-Asparagine + 0.233442 L-Aspartate + 52.4155 ATP + 0.00504062 Calcium + 0.00504062 Chloride + 0.000557809 CoA + 9.68419e-05 Co2+ + 0.129292 CTP + 0.000686609 Cu2+ + 0.0886878 L-Cysteine + 0.0253397 DATP + 0.0261638 DCTP + 0.0261638 DGTP + 0.0253397 DTTP + 0.000215957 FAD + 0.00650293 Fe2+ + 0.00756142 Fe3+ + 0.254849 L-Glutamine + 0.254849 L-Glutamate + 0.59329 Glycine + 0.208303 GTP + 47.0666 H2O + 0.0917461 L-Histidine + 0.281354 L-Isoleucine + 0.189029 Potassium + 0.436303 L-Leucine + 0.332324 L-Lysine + 0.148832 L-Methionine + 0.00840103 Magnesium + 0.000215957 5,10-Methylenetetrahydrofolate + 0.000669178 Mn2+ + 9.68419e-05 Menaquinol 8 + 0.00177318 NAD+ + 0.000432883 NADP+ + 0.179414 L-Phenylalanine + 0.214074 L-Proline + 0.000215957 Pyridoxal 5'-phosphate + 0.000215957 Riboflavin + 0.208977 L-Serine + 0.004201 Sulfate + 0.000215957 5,6,7,8-Tetrahydrofolate + 0.000215957 Thiamine diphosphate + 0.245675 L-Threonine + 0.0550478 L-Tryptophan + 0.133541 L-Tyrosine + 0.0968419 Undecaprenyl-diphospho-N-acetylmuramoyl-(N-acetylglucosamine)-L-ala-D-glu-meso-2,6-diaminopimeloyl-D-ala-D-ala + 0.139553 UTP + 0.409798 L-Valine + 0.000330231 Zinc -> 52.2462 ADP + 52.2462 H+ + 52.242 Phosphate + 0.749462 Diphosphate in the cytosol. Biomass reaction, no gene assigned.
- H+ + NADH + 2 NADP+ + Ferredoxin (reduced form 4:2) -> NAD+ + 2 NADPH + Ferredoxin (oxidized form 4:2) in the cytosol. Ferredoxin : nadp reductase, encoded by WP_013709583.1.
- CoA + Pyruvate + Ferredoxin (oxidized form 4:2) <-> Acetyl-CoA + CO2 + H+ + Ferredoxin (reduced form 4:2) in the cytosol. Pyruvate synthase, encoded by WP_013709489.1.

Genes: WP_013709276.1, WP_013708190.1, WP_041738581.1, WP_013709256.1, WP_013709583.1, WP_013708450.1, WP_013708367.1, WP_013709182.1, WP_013709183.1, WP_013709098.1, WP_013707942.1, WP_013709096.1, WP_013709489.1